Organism: Companilactobacillus mindensis DSM 14500. Proteins placed by automatic annotation (unreviewed entries).

Other members. Genes: FD29_GL000947 (A0A0R1QF80)

Pathway: guanine degradation (purine metabolism) in Companilactobacillus mindensis DSM 14500.
